O-Antigen nucleotide sugar biosynthesis - Rhizobium oryzihabitans
KEGG pathway roy00541
Organism: Rhizobium oryzihabitans (Prokaryotes > Bacteria > Alphaproteobacteria > Rhizobium)
The steps and any description are KEGG's general ones. This genome's genes are matched to them by orthology.
Class: Metabolism > Glycan biosynthesis and metabolism

CMP-KDO biosynthesis, ribulose-5P => CMP-KDO (module M00063, partly present)
1. D-Ribulose 5-phosphate <=> D-Arabinose 5-phosphate. D-Arabinose 5-phosphate <=> D-Ribulose 5-phosphate (R01530, EC 5.3.1.13). Catalysed by arabinose-5-phosphate isomerase: G3A56_20835.
2. D-Arabinose 5-phosphate => 3-Deoxy-D-manno-octulosonate 8-phosphate. 3-Deoxy-D-manno-octulosonate 8-phosphate + Orthophosphate <=> Phosphoenolpyruvate + D-Arabinose 5-phosphate + H2O (R03254, EC 2.5.1.55). Catalysed by 2-dehydro-3-deoxyphosphooctonate aldolase (KDO 8-P synthase): kdsA (G3A56_03955).
3. 3-Deoxy-D-manno-octulosonate 8-phosphate => 3-Deoxy-D-manno-octulosonate. Reaction R03350. No gene is listed for this step.
4. 3-Deoxy-D-manno-octulosonate => CMP-3-deoxy-D-manno-octulosonate. CTP + 3-Deoxy-D-manno-octulosonate <=> Diphosphate + CMP-3-deoxy-D-manno-octulosonate (R03351, EC 2.7.7.38). Catalysed by 3-deoxy-manno-octulosonate cytidylyltransferase (CMP-KDO synthetase): G3A56_11130.

Further reactions
- UDP-glucose => UDP-glucuronate. UDP-glucose + H2O + 2 NAD+ <=> UDP-glucuronate + 2 NADH + 2 H+ (R00286, EC 1.1.1.22). Catalysed by UDPglucose 6-dehydrogenase: G3A56_22915, G3A56_24830.
- UDP-N-acetyl-alpha-D-glucosamine => UDP-N-acetyl-2-amino-2-deoxy-D-glucuronate. UDP-N-acetyl-alpha-D-glucosamine + 2 NAD+ + H2O <=> UDP-N-acetyl-2-amino-2-deoxy-D-glucuronate + 2 NADH + 2 H+ (R00421, EC 1.1.1.136). Catalysed by UDP-N-acetyl-D-glucosamine dehydrogenase: G3A56_12855.
- D-Mannose 1-phosphate <=> GDP-mannose. GTP + D-Mannose 1-phosphate <=> Diphosphate + GDP-mannose (R00885, EC 2.7.7.13). Catalysed by mannose-1-phosphate guanylyltransferase / mannose-6-phosphate isomerase: G3A56_18495, G3A56_24860.
- D-Glucose 1-phosphate <=> UDP-glucose. UTP + D-Glucose 1-phosphate <=> Diphosphate + UDP-glucose (R00289, EC 2.7.7.9). Catalysed by UTP--glucose-1-phosphate uridylyltransferase: galU (G3A56_20850), G3A56_22440.
- N-Acetyl-alpha-D-glucosamine 1-phosphate => UDP-N-acetyl-alpha-D-glucosamine. UTP + N-Acetyl-alpha-D-glucosamine 1-phosphate <=> Diphosphate + UDP-N-acetyl-alpha-D-glucosamine (R00416, EC 2.7.7.23). Catalysed by bifunctional UDP-N-acetylglucosamine pyrophosphorylase / glucosamine-1-phosphate N-acetyltransferase: glmU (G3A56_01160).
